Histidine metabolism - Sulfurifustis variabilis
KEGG pathway sva00340
Organism: Sulfurifustis variabilis (Prokaryotes > Bacteria > other Gammaproteobacteria > Sulfurifustis)
Derived from the reference map by orthology, which does not show that the pathway is active here.
Class: Metabolism > Amino acid metabolism

## Histidine biosynthesis, PRPP => histidine (module M00026, complete in this genome)
Step 1: 5-Phospho-alpha-D-ribose 1-diphosphate <=> 1-(5-Phospho-D-ribosyl)-ATP. 1-(5-Phospho-D-ribosyl)-ATP + Diphosphate <=> ATP + 5-Phospho-alpha-D-ribose 1-diphosphate (R01071, EC 2.4.2.17). Catalysed by ATP phosphoribosyltransferase: SVA_0660; ATP phosphoribosyltransferase regulatory subunit: SVA_1923.
Step 2: 1-(5-Phospho-D-ribosyl)-ATP => Phosphoribosyl-AMP. 1-(5-Phospho-D-ribosyl)-ATP + H2O <=> Phosphoribosyl-AMP + Diphosphate (R04035, EC 3.6.1.31). Catalysed by phosphoribosyl-ATP pyrophosphohydrolase: SVA_0668.
Step 3: Phosphoribosyl-AMP => 5-(5-Phospho-D-ribosylaminoformimino)-1-(5-phosphoribosyl)-imidazole-4-carboxamide. Phosphoribosyl-AMP + H2O <=> 5-(5-Phospho-D-ribosylaminoformimino)-1-(5-phosphoribosyl)-imidazole-4-carboxamide (R04037, EC 3.5.4.19). Catalysed by phosphoribosyl-AMP cyclohydrolase: SVA_0667.
Step 4: 5-(5-Phospho-D-ribosylaminoformimino)-1-(5-phosphoribosyl)-imidazole-4-carboxamide <=> N-(5'-Phospho-D-1'-ribulosylformimino)-5-amino-1-(5''-phospho-D-ribosyl)-4-imidazolecarboxamide (R04640, EC 5.3.1.16). Catalysed by phosphoribosylformimino-5-aminoimidazole carboxamide ribotide isomerase: SVA_0665.
Step 5: N-(5'-Phospho-D-1'-ribulosylformimino)-5-amino-1-(5''-phospho-D-ribosyl)-4-imidazolecarboxamide => D-erythro-1-(Imidazol-4-yl)glycerol 3-phosphate. N-(5'-Phospho-D-1'-ribulosylformimino)-5-amino-1-(5''-phospho-D-ribosyl)-4-imidazolecarboxamide + L-Glutamine <=> D-erythro-1-(Imidazol-4-yl)glycerol 3-phosphate + 1-(5'-Phosphoribosyl)-5-amino-4-imidazolecarboxamide + L-Glutamate (R04558, EC 4.3.2.10). Catalysed by imidazole glycerol-phosphate synthase subunit HisF: SVA_0666; imidazole glycerol-phosphate synthase subunit HisH: SVA_0664.
Step 6: D-erythro-1-(Imidazol-4-yl)glycerol 3-phosphate => 3-(Imidazol-4-yl)-2-oxopropyl phosphate. D-erythro-1-(Imidazol-4-yl)glycerol 3-phosphate <=> 3-(Imidazol-4-yl)-2-oxopropyl phosphate + H2O (R03457, EC 4.2.1.19). Catalysed by imidazoleglycerol-phosphate dehydratase: SVA_0663.
Step 7: 3-(Imidazol-4-yl)-2-oxopropyl phosphate <=> L-Histidinol phosphate. L-Histidinol phosphate + 2-Oxoglutarate <=> 3-(Imidazol-4-yl)-2-oxopropyl phosphate + L-Glutamate (R03243, EC 2.6.1.9). Catalysed by histidinol-phosphate aminotransferase: SVA_0662, SVA_2073.
Step 8: L-Histidinol phosphate => L-Histidinol. L-Histidinol phosphate + H2O <=> L-Histidinol + Orthophosphate (R03013, EC 3.1.3.15). Catalysed by histidinol-phosphatase: SVA_0304.
Step 9: L-Histidinol => L-Histidinal. L-Histidinol + NAD+ <=> L-Histidinal + NADH + H+ (R03012, EC 1.1.1.23). Catalysed by histidinol dehydrogenase: SVA_0661.
Step 10: L-Histidinal => L-Histidine. L-Histidinal + H2O + NAD+ <=> L-Histidine + NADH + H+ (R01163, EC 1.1.1.23). Catalysed by histidinol dehydrogenase: SVA_0661.

## Further reactions
- L-Glutamate + L-Cysteine => gamma-L-Glutamyl-L-cysteine. ATP + L-Glutamate + L-Cysteine <=> ADP + Orthophosphate + gamma-L-Glutamyl-L-cysteine (R00894, EC 6.3.2.2). Catalysed by glutamate---cysteine ligase: SVA_1010, SVA_3497.
- L-Histidine => Hercynine. L-Histidine + 3 S-Adenosyl-L-methionine + H+ <=> Hercynine + 3 S-Adenosyl-L-homocysteine (R01169, EC 2.1.1.44). Catalysed by L-histidine Nalpha-methyltransferase: SVA_0539.

## Modules complete in this genome
- Histidine biosynthesis, PRPP => histidine (M00026)
